Organism: Limimaricola pyoseonensis. Proteins placed by automatic annotation (unreviewed entries).

Sub-pathway: L-cysteine from L-serine
Step 1 of 2: serine O-acetyltransferase (EC 2.3.1.30). Genes: SAMN04488567_1133 (A0A1G7AYB6)
  L-serine + acetyl-CoA = O-acetyl-L-serine + CoA [RHEA:24560]

Pathway: L-cysteine biosynthesis (amino-acid biosynthesis) in Limimaricola pyoseonensis.
